# Protein modification > lipidation > glycophosphatidylinositol (GPI) anchor addition > GPI pre-assembly > mannosyltransferase-I complex > stabilizing component PIG-X

Organism: Lotus japonicus
Source: MapMan bin assignment (MapMan store resource 543)

Genes assigned to this bin (1):
- lotjagi6g1v0207600

Identifier: 18.3.4.1.3.2
Parent bin: Protein modification > lipidation > glycophosphatidylinositol (GPI) anchor addition > GPI pre-assembly > mannosyltransferase-I complex
